# Alanine, aspartate and glutamate metabolism - Nocardia arthritidis
KEGG pathway nah00250
Organism: Nocardia arthritidis (Prokaryotes > Bacteria > Actinomycetota > Nocardia)
Derived from the reference map by orthology, which does not show that the pathway is active here.
Class: Metabolism > Amino acid metabolism

[GABA (gamma-Aminobutyrate) shunt (module M00027, complete in this genome)]
(1) L-Glutamate => 4-Aminobutanoate. L-Glutamate <=> 4-Aminobutanoate + CO2 (R00261, EC 4.1.1.15). Catalysed by glutamate decarboxylase: F5544_31235, F5544_03065.
(2) 4-Aminobutanoate <=> Succinate semialdehyde. 4-Aminobutanoate + 2-Oxoglutarate <=> Succinate semialdehyde + L-Glutamate (R01648, EC 2.6.1.19). Catalysed by 4-aminobutyrate aminotransferase / (S)-3-amino-2-methylpropionate transaminase / 5-aminovalerate transaminase: gabT (F5544_17700).
(3) Succinate semialdehyde => Succinate. Succinate semialdehyde + NAD+ + H2O <=> Succinate + NADH + H+ (R00713, EC 1.2.1.16, 1.2.1.24). Catalysed by succinate-semialdehyde dehydrogenase / glutarate-semialdehyde dehydrogenase: F5544_17705, F5544_27045, F5544_40235, F5544_04785; succinate-semialdehyde dehydrogenase: F5544_26980. Alternatively: Succinate semialdehyde + NADP+ + H2O <=> Succinate + NADPH + H+ (R00714, EC 1.2.1.16, 1.2.1.79). Catalysed by succinate-semialdehyde dehydrogenase / glutarate-semialdehyde dehydrogenase: F5544_17705, F5544_27045, F5544_40235, F5544_04785; succinate-semialdehyde dehydrogenase: F5544_26980.

[Further reactions]
L-Glutamate <=> Ammonia + 2-Oxoglutarate. L-Glutamate + NAD+ + H2O <=> 2-Oxoglutarate + Ammonia + NADH + H+ (R00243, EC 1.4.1.2). Catalysed by glutamate dehydrogenase: F5544_11155.
L-Glutamate <=> Ammonia + 2-Oxoglutarate. L-Glutamate + NADP+ + H2O <=> 2-Oxoglutarate + Ammonia + NADPH + H+ (R00248, EC 1.4.1.13). Catalysed by glutamate synthase (NADPH) large chain: gltB (F5544_00365); glutamate synthase (NADPH) small chain: gltD (F5544_00370).
L-Glutamine + 2-Oxoglutarate => L-Glutamate. 2 L-Glutamate + NADP+ <=> L-Glutamine + 2-Oxoglutarate + NADPH + H+ (R00114, EC 1.4.1.13). Catalysed by glutamate synthase (NADPH) large chain: gltB; glutamate synthase (NADPH) small chain: gltD.
L-Glutamate => L-Glutamine. ATP + L-Glutamate + Ammonia <=> ADP + Orthophosphate + L-Glutamine (R00253, EC 6.3.1.2). Catalysed by glutamine synthetase: F5544_11785, F5544_14715, glnA (F5544_14780), glnA (F5544_26500), F5544_31140, F5544_35175.
L-Glutamine => Ammonia + L-Glutamate. L-Glutamine + H2O <=> L-Glutamate + Ammonia (R00256, EC 3.5.1.2, 6.3.5.5). Catalysed by glutaminase: glsA (F5544_29350); carbamoyl-phosphate synthase large subunit: carB (F5544_27900); carbamoyl-phosphate synthase small subunit: carA (F5544_27905); phosphoribosylformylglycinamidine synthase subunit PurQ / glutaminase: purQ (F5544_03100).
L-Glutamine => Carbamoyl phosphate. 2 ATP + L-Glutamine + HCO3- + H2O <=> 2 ADP + Orthophosphate + L-Glutamate + Carbamoyl phosphate (R00575, EC 6.3.5.5). Catalysed by carbamoyl-phosphate synthase large subunit: carB; carbamoyl-phosphate synthase small subunit: carA.
L-Glutamine => D-Glucosamine 6-phosphate. L-Glutamine + D-Fructose 6-phosphate <=> L-Glutamate + D-Glucosamine 6-phosphate (R00768, EC 2.6.1.16). Catalysed by glutamine---fructose-6-phosphate transaminase (isomerizing): F5544_23515, glmS (F5544_05845).
L-Glutamine => 5-Phosphoribosylamine. 5-Phosphoribosylamine + Diphosphate + L-Glutamate <=> L-Glutamine + 5-Phospho-alpha-D-ribose 1-diphosphate + H2O (R01072, EC 2.4.2.14). Catalysed by amidophosphoribosyltransferase: F5544_03165.
(S)-1-Pyrroline-5-carboxylate <=> L-Glutamate. (S)-1-Pyrroline-5-carboxylate + NAD+ + 2 H2O <=> L-Glutamate + NADH + H+ (R00707, EC 1.2.1.88). Catalysed by 1-pyrroline-5-carboxylate dehydrogenase: pruA (F5544_19510), pruA (F5544_37845).
(S)-1-Pyrroline-5-carboxylate <=> L-Glutamate. (S)-1-Pyrroline-5-carboxylate + NADP+ + 2 H2O <=> L-Glutamate + NADPH + H+ (R00708, EC 1.2.1.88). Catalysed by 1-pyrroline-5-carboxylate dehydrogenase: pruA.
L-Alanine <=> Pyruvate. L-Alanine + 2-Oxoglutarate <=> Pyruvate + L-Glutamate (R00258, EC 2.6.1.2). Catalysed by alanine-synthesizing transaminase: F5544_43045.
Pyruvate => L-Alanine. L-Alanine + NAD+ + H2O <=> Pyruvate + Ammonia + NADH + H+ (R00396, EC 1.4.1.1). Catalysed by alanine dehydrogenase: ald (F5544_14490), ald (F5544_19355).
L-Alanine => Pyruvate. L-Alanine + Glyoxylate <=> Pyruvate + Glycine (R00369, EC 2.6.1.44). Catalysed by alanine-glyoxylate transaminase / serine-glyoxylate transaminase / serine-pyruvate transaminase: F5544_13970.
L-Aspartate <=> Oxaloacetate. L-Aspartate + 2-Oxoglutarate <=> Oxaloacetate + L-Glutamate (R00355, EC 2.6.1.1). Catalysed by aspartate aminotransferase: F5544_23995; aspartate aminotransferase: F5544_09880.
L-Aspartate => Oxaloacetate. L-Aspartate + H2O + Oxygen <=> Oxaloacetate + Ammonia + Hydrogen peroxide (R00357, EC 1.4.3.16). Catalysed by L-aspartate oxidase: F5544_15775.
L-Asparagine => L-Aspartate. L-Asparagine + H2O <=> L-Aspartate + Ammonia (R00485, EC 3.5.1.1). Catalysed by L-asparaginase: F5544_10485, F5544_38200.
L-Aspartate => Fumarate. L-Aspartate <=> Fumarate + Ammonia (R00490, EC 4.3.1.1). Catalysed by aspartate ammonia-lyase: F5544_19520, F5544_31810.
L-Aspartate <=> D-Aspartate (R00491, EC 5.1.1.13). Catalysed by aspartate racemase: F5544_38990.
L-Aspartate <=> L-Asparagine. ATP + L-Aspartate + L-Glutamine + H2O <=> AMP + Diphosphate + L-Asparagine + L-Glutamate (R00578, EC 6.3.5.4). Catalysed by asparagine synthase (glutamine-hydrolysing): asnB (F5544_08745), asnB (F5544_10645), F5544_12850, asnB (F5544_14940), asnB (F5544_18640), F5544_31515, asnB (F5544_00690).
L-Aspartate => N6-(1,2-Dicarboxyethyl)-AMP. GTP + IMP + L-Aspartate <=> GDP + Orthophosphate + N6-(1,2-Dicarboxyethyl)-AMP (R01135, EC 6.3.4.4). Catalysed by adenylosuccinate synthase: F5544_28290, F5544_42640.
N6-(1,2-Dicarboxyethyl)-AMP => Fumarate. N6-(1,2-Dicarboxyethyl)-AMP <=> Fumarate + AMP (R01083, EC 4.3.2.2). Catalysed by adenylosuccinate lyase: F5544_03020.
L-Aspartate => N-Carbamoyl-L-aspartate. Carbamoyl phosphate + L-Aspartate <=> Orthophosphate + N-Carbamoyl-L-aspartate (R01397, EC 2.1.3.2). Catalysed by aspartate carbamoyltransferase catalytic subunit: F5544_27920.
L-Aspartate => N-(L-Arginino)succinate. ATP + L-Citrulline + L-Aspartate <=> AMP + Diphosphate + N-(L-Arginino)succinate (R01954, EC 6.3.4.5). Catalysed by argininosuccinate synthase: F5544_16760.
N-(L-Arginino)succinate => Fumarate. N-(L-Arginino)succinate <=> Fumarate + L-Arginine (R01086, EC 4.3.2.1). Catalysed by argininosuccinate lyase: argH (F5544_16770).

[Compounds on the reference map, across all species]
Ammonia; Pyruvate; L-Glutamate; 2-Oxoglutarate; Oxaloacetate; L-Alanine; Succinate; L-Aspartate; L-Glutamine; Fumarate; L-Asparagine; Citrate; Carbamoyl phosphate; Succinate semialdehyde; 4-Aminobutanoate; D-Glucosamine 6-phosphate; D-Aspartate; N-Carbamoyl-L-aspartate; 2-Oxoglutaramate; N-Acetyl-L-aspartate; 2-Oxosuccinamate; 5-Phosphoribosylamine; N-(L-Arginino)succinate; N6-(1,2-Dicarboxyethyl)-AMP; (S)-1-Pyrroline-5-carboxylate; N-Acetylaspartylglutamate; beta-Citryl-L-glutamate; N-Acetylaspartylglutamylglutamate

[Modules complete in this genome]
GABA (gamma-Aminobutyrate) shunt (M00027)

[Related pathways]
Glycolysis / Gluconeogenesis; Citrate cycle (TCA cycle); Arginine biosynthesis; Purine metabolism; Pyrimidine metabolism; Glycine, serine and threonine metabolism; Monobactam biosynthesis; Lysine biosynthesis; Arginine and proline metabolism; Histidine metabolism; beta-Alanine metabolism; Cyanoamino acid metabolism; D-Amino acid metabolism; Glutathione metabolism; Amino sugar and nucleotide sugar metabolism; Pyruvate metabolism; Glyoxylate and dicarboxylate metabolism; Butanoate metabolism; C5-Branched dibasic acid metabolism; Nicotinate and nicotinamide metabolism; Pantothenate and CoA biosynthesis; Porphyrin metabolism; Nitrogen metabolism
